Target: A6KP87
Organism: Rattus norvegicus (translated from human by orthology)
Evidence: text mining, prediction, high-throughput screens or automatic expansion of pathway diagrams; not curated as such by hand
Identifier: A6KP87

Text-mined or predicted regulation:
Transcription factors without a cited paper, each regulates transcription of A6KP87: A0A8I5ZMQ8, Ets1, Foxp1 [PAZAR, DoRothEA confidence D]; A6IYS9 [ARACNe-GTEx, ReMap, DoRothEA confidence C]; Six5, Taf1 [ENCODE-proximal]